Fam110b
Organism: Rattus norvegicus (translated from human by orthology)
Identifier: Q5BJX5
Protein name: Protein FAM110B

Regulation collected from pathway and interaction resources:
- A0A0G2JSI8 regulates transcription of Fam110b [HTRIdb; PMID 20610535]